A KEGG organism pathway
Organism: Levilactobacillus koreensis (Prokaryotes > Bacteria > Bacilli > Levilactobacillus)
The steps and any description are KEGG's general ones. This genome's genes are matched to them by orthology.

## Genes
- ABN16_00690: DNA mismatch repair protein MutS [K03555]
- ABN16_00620: DNA mismatch repair protein MutS [K07456]
- ABN16_12700: hypothetical protein [K07456]
- ABN16_00685: DNA mismatch repair protein MutL [K03572]
- ABN16_09320: ATP-dependent DNA helicase [K03657; EC 5.6.2.4]
- ABN16_10385: ATP-dependent DNA helicase PcrA [K03657; EC 5.6.2.4]
- ABN16_02595: ATP-dependent DNA helicase [K03657; EC 5.6.2.4]
- ABN16_13405: exodeoxyribonuclease VII large subunit [K03601; EC 3.1.11.6]
- ABN16_13400: exodeoxyribonuclease VII small subunit [K03602; EC 3.1.11.6]
- ABN16_11700: recombinase RecJ [K07462; EC 3.1.-.-]
- ABN16_05635: single-stranded DNA-binding protein [K03111]
- dnaE (ABN16_12290): DNA polymerase III DnaE [K02337; EC 2.7.7.7]
- polC (ABN16_11930): DNA polymerase III PolC [K03763; EC 2.7.7.7]
- ABN16_05670: DNA polymerase III subunit beta [K02338; EC 2.7.7.7]
- ABN16_01800: DNA polymerase III subunit gamma/tau [K02343; EC 2.7.7.7]
- ABN16_11610: DNA polymerase III subunit delta [K02340; EC 2.7.7.7]
- ABN16_01770: DNA polymerase III subunit delta' [K02341; EC 2.7.7.7]
- ABN16_01370: DNA polymerase III subunit alpha [K02342; EC 2.7.7.7]
- ligA (ABN16_10390): NAD-dependent DNA ligase LigA [K01972; EC 6.5.1.2]

The pathway described above: Mismatch repair - Levilactobacillus koreensis
KEGG pathway lko03430
Class: Genetic Information Processing > Replication and repair
